Pathway: Glutathione metabolism - Salipiger sp. CCB-MM3
KEGG pathway yan00480
Organism: Salipiger sp. CCB-MM3 (Prokaryotes > Bacteria > Alphaproteobacteria > Salipiger)
Derived from the reference map by orthology, which does not show that the pathway is active here.
Class: Metabolism > Metabolism of other amino acids

Glutathione biosynthesis, glutamate => glutathione (module M00118, complete in this genome):
(1) L-Glutamate => gamma-L-Glutamyl-L-cysteine. ATP + L-Glutamate + L-Cysteine <=> ADP + Orthophosphate + gamma-L-Glutamyl-L-cysteine (R00894, EC 6.3.2.2). Catalysed by glutamate---cysteine ligase: AYJ57_15000.
(2) gamma-L-Glutamyl-L-cysteine => Glutathione. ATP + gamma-L-Glutamyl-L-cysteine + Glycine <=> ADP + Orthophosphate + Glutathione (R00497, EC 6.3.2.3). Catalysed by glutathione synthase: AYJ57_05795.

Further reactions:
* 5-Oxoproline => L-Glutamate. ATP + 5-Oxoproline + 2 H2O <=> ADP + Orthophosphate + L-Glutamate (R00251, EC 3.5.2.9). Catalysed by 5-oxoprolinase (ATP-hydrolysing) subunit A: AYJ57_03915, AYJ57_23470; 5-oxoprolinase (ATP-hydrolysing) subunit C: AYJ57_03920, AYJ57_23460.
* NADPH + Glutathione disulfide => NADP+ + Glutathione. 2 Glutathione + NADP+ <=> Glutathione disulfide + NADPH + H+ (R00115, EC 1.8.1.7). Catalysed by glutathione reductase (NADPH): AYJ57_03425.
* Glutathione => Glutathione disulfide. Hydrogen peroxide + 2 Glutathione <=> Glutathione disulfide + 2 H2O (R00274, EC 1.11.1.9). Catalysed by glutathione peroxidase: AYJ57_12545.
* Glutathione => Cys-Gly + L-Glutamate. Glutathione + H2O <=> Cys-Gly + L-Glutamate (R00494, EC 3.4.19.13). Catalysed by gamma-glutamyltranspeptidase / glutathione hydrolase: AYJ57_10960, AYJ57_15925, AYJ57_03725, AYJ57_16380, AYJ57_23895.
* Cys-Gly => Glycine + L-Cysteine. Cys-Gly + H2O <=> L-Cysteine + Glycine (R00899, EC 3.4.11.1, 3.4.11.2). Catalysed by leucyl aminopeptidase: AYJ57_08790, AYJ57_13495; aminopeptidase N: AYJ57_12785.
* Glutathione + L-Amino acid => (5-L-Glutamyl)-L-amino acid + Cys-Gly. Glutathione + L-Amino acid <=> Cys-Gly + (5-L-Glutamyl)-L-amino acid (R01262, EC 2.3.2.2). Catalysed by gamma-glutamyltranspeptidase / glutathione hydrolase: AYJ57_10960, AYJ57_15925, AYJ57_03725, AYJ57_16380, AYJ57_23895.
* RX + Glutathione => R-S-Glutathione. RX + Glutathione <=> Halide + R-S-Glutathione (R03522, EC 2.5.1.18). Catalysed by glutathione S-transferase: AYJ57_05400, AYJ57_02750, AYJ57_04460, AYJ57_06580, AYJ57_12280, AYJ57_14095.
* R-S-Glutathione => R-S-Cysteinylglycine + L-Glutamate. R-S-Glutathione + H2O <=> R-S-Cysteinylglycine + L-Glutamate (R03916, EC 2.3.2.2). Catalysed by gamma-glutamyltranspeptidase / glutathione hydrolase: AYJ57_10960, AYJ57_15925, AYJ57_03725, AYJ57_16380, AYJ57_23895.
* R-S-Cysteinylglycine => S-Substituted L-cysteine + Glycine. R-S-Cysteinylglycine + H2O <=> S-Substituted L-cysteine + Glycine (R04951, EC 3.4.11.1, 3.4.11.2). Catalysed by leucyl aminopeptidase: AYJ57_08790, AYJ57_13495; aminopeptidase N: AYJ57_12785.
* Glutathione <=> Cys-Gly + 5-Oxoproline (R11861, EC 4.3.2.7). Catalysed by glutathione-specific gamma-glutamylcyclotransferase: AYJ57_15050, AYJ57_08995.
* Glutathione => Glutathione disulfide. 2 Glutathione + ROOH <=> Glutathione disulfide + H2O + ROH (R12578, EC 1.11.1.27). Catalysed by glutaredoxin/glutathione-dependent peroxiredoxin: AYJ57_09105.
* NADP+ => NADPH. Isocitrate + NADP+ <=> 2-Oxoglutarate + CO2 + NADPH + H+ (R00267, EC 1.1.1.42). Catalysed by isocitrate dehydrogenase: AYJ57_00785, AYJ57_22700.
* NADP+ => NADPH. 6-Phospho-D-gluconate + NADP+ <=> D-Ribulose 5-phosphate + CO2 + NADPH + H+ (R01528, EC 1.1.1.44). Catalysed by 6-phosphogluconate dehydrogenase: AYJ57_15455.
* NADP+ => NADPH. beta-D-Glucose 6-phosphate + NADP+ <=> D-Glucono-1,5-lactone 6-phosphate + NADPH + H+ (R02736, EC 1.1.1.363, 1.1.1.49). Catalysed by glucose-6-phosphate 1-dehydrogenase: AYJ57_00545.
* L-Ornithine => Putrescine. L-Ornithine <=> Putrescine + CO2 (R00670, EC 4.1.1.17). Catalysed by ornithine decarboxylase: AYJ57_10300.

Modules complete in this genome:
* Glutathione biosynthesis, glutamate => glutathione (M00118)
